One subsystem of Path2Models BMID000000142517, a genome-scale metabolic model of Gorilla gorilla gorilla: 12 reactions and 6 genes.
The model assigns no subsystems; reactions are grouped by the KEGG pathway of their KEGG reaction, so a group may be only a fragment of its pathway. Arrows are two-way because the pipeline did not curate directions.

1. R07943, EC 1.14.14.1
   1,7-dimethylxanthine <=> 1-methyl-7H-xanthine  (intracellular)
   Genes: CYP1A2

2. 1-methylxanthine:oxygen oxidoreductase, EC 1.17.3.2
   hydrogen peroxide + 1-methyluric acid <=> 1-methyl-7H-xanthine + H2O + dioxygen  (intracellular)
   Genes: XDH

3. R07959, EC 1.13.12.-
   H(+) + NADH(2-) + dioxygen + 1,7-dimethylxanthine <=> 1-methyl-7H-xanthine + H2O + formaldehyde + NAD(+)  (intracellular)
   Genes: CYP1A2

4. R07960, EC 1.13.12.-
   H(+) + dioxygen + NADPH + 1,7-dimethylxanthine <=> 1-methyl-7H-xanthine + H2O + NADP(+) + formaldehyde  (intracellular)
   Genes: CYP1A2

5. R07939, EC 1.13.12.-, 1.14.14.1
   H2O + NADP(+) + formaldehyde + 1,7-dimethylxanthine <=> H(+) + dioxygen + NADPH + caffeine  (intracellular)
   Genes: CYP1A2

6. R07954, EC 1.13.12.-
   H2O + formaldehyde + 1,7-dimethylxanthine + NAD(+) <=> H(+) + NADH(2-) + dioxygen + caffeine  (intracellular)
   Genes: CYP1A2

7. R07981, EC 1.7.3.3
   2 H2O + 1,3,7-trimethyluric acid + dioxygen <=> CO(2) + hydrogen peroxide + 3,6,8-Trimethylallantoin  (intracellular)
   Genes: LOC101139849

8. 3,7-dimethylxanthine:oxygen oxidoreductase, EC 1.17.3.2
   H2O + dioxygen + theobromine <=> hydrogen peroxide + 3,7-dimethyluric acid  (intracellular)
   Genes: XDH

9. 7-methylxanthine:oxygen oxidoreductase, EC 1.17.3.2
   H2O + dioxygen + 7-methylxanthine <=> hydrogen peroxide + 7-methylurate  (intracellular)
   Genes: XDH

10. 1,7-dimethylxanthine:oxygen oxidoreductase, EC 1.17.3.2
   H2O + dioxygen + 1,7-dimethylxanthine <=> hydrogen peroxide + 1,7-dimethyluric acid  (intracellular)
   Genes: XDH or CYP1A2 or LOC101146638

11. R07945, EC 1.14.14.1
   1,7-dimethylxanthine <=> 1,7-dimethyluric acid  (intracellular)
   Genes: CYP1A2 or LOC101146638 or XDH

12. R07940, EC 2.3.1.5
   1,7-dimethylxanthine <=> 5-acetamido-6-formamido-3-methyluracil  (intracellular)
   Genes: NAT1 or NAT2

Genes: CYP1A2, XDH, LOC101139849, LOC101146638, NAT1, NAT2

Subsystem: Caffeine metabolism